Organism: Agromyces atrinae. Proteins placed by automatic annotation (unreviewed entries).

Sub-pathway: (R)-pantoate from 3-methyl-2-oxobutanoate
Step 1 of 2: 3-methyl-2-oxobutanoate hydroxymethyltransferase (EC 2.1.2.11). Genes: panB (ESP50_11660, A0A4Q2M8R9)
  (6R)-5,10-methylene-5,6,7,8-tetrahydrofolate + 3-methyl-2-oxobutanoate + H2O = 2-dehydropantoate + (6S)-5,6,7,8-tetrahydrofolate [RHEA:11824]
Step 2 of 2: 2-dehydropantoate 2-reductase (EC 1.1.1.169). Genes: ESP50_10175 (A0A4Q2M2G0)
  (R)-pantoate + NADP(+) = 2-dehydropantoate + NADPH + H(+) [RHEA:16233]

Sub-pathway: beta-alanine from L-aspartate
Step 1 of 1: aspartate 1-decarboxylase (EC 4.1.1.11). Genes: panD (ESP50_01025, A0A4Q2M780)
  L-aspartate + H(+) = beta-alanine + CO2 [RHEA:19497]

Sub-pathway: (R)-pantothenate from (R)-pantoate and beta-alanine
Step 1 of 1: pantoate--beta-alanine ligase (AMP-forming) (EC 6.3.2.1). Genes: panC (ESP50_16870, A0A4Q2M039)
  (R)-pantoate + beta-alanine + ATP = (R)-pantothenate + AMP + diphosphate + H(+) [RHEA:10912]

Pathway: (R)-pantothenate biosynthesis (cofactor biosynthesis) in Agromyces atrinae.
